Oxidative Phosphorylation in Effusibacillus pohliae DSM 22757
Subsystem of EMBL GEMs Effusibacillus pohliae DSM 22757, a genome-scale metabolic model of Effusibacillus pohliae DSM 22757. It holds 12 reactions and 19 genes.
The model file names no subsystems; reactions are grouped by the subsystem or pathway that their identifiers have in BiGG, VMH, KEGG or MetaCyc, so a group may be only a fragment of its pathway.

reaction | equation | compartment | EC | gene rule | PMID
CA2abc: Calcium transport via ABC system | ATP [cytosol] + H2O [cytosol] + Calcium [extracellular space] -> ADP [cytosol] + Calcium [cytosol] + H+ [cytosol] + Phosphate [cytosol] | several | 3.6.3.8 | WP_018131179.1 or WP_083910477.1 | -
G3PD5: Glycerol-3-phosphate dehydrogenase (ubiquinone-8) | Glycerol 3-phosphate + Ubiquinone-8 -> Dihydroxyacetone phosphate + Ubiquinol-8 | cytosol | - | WP_018133537.1 | -
G3PD6: Glycerol-3-phosphate dehydrogenase (menaquinone-8) | Glycerol 3-phosphate + Menaquinone 8 -> Dihydroxyacetone phosphate + Menaquinol 8 | cytosol | - | WP_018133537.1 | -
L_LACD2: L-Lactate dehydrogenase (ubiquinone) | L-Lactate + Ubiquinone-8 -> Pyruvate + Ubiquinol-8 | cytosol | 1.1.2.3 | WP_018130898.1 and WP_018130899.1 and WP_018130900.1 | -
L_LACD3: L-Lactate dehydrogenase (menaquinone) | L-Lactate + Menaquinone 8 -> Menaquinol 8 + Pyruvate | cytosol | 1.1.2.3 | WP_018130898.1 and WP_018130899.1 and WP_018130900.1 | -
NADH5: NADH dehydrogenase (ubiquinone-8 ) | H+ + Nicotinamide adenine dinucleotide - reduced + Ubiquinone-8 -> Nicotinamide adenine dinucleotide + Ubiquinol-8 | cytosol | - | WP_018132951.1 | -
NADPHQR2: NADPH Quinone Reductase (Ubiquinone-8) | H+ + Nicotinamide adenine dinucleotide phosphate - reduced + Ubiquinone-8 -> Nicotinamide adenine dinucleotide phosphate + Ubiquinol-8 | cytosol | - | WP_018131315.1 | -
QRr | H+ + Nicotinamide adenine dinucleotide phosphate - reduced + Ubiquinone -> Nicotinamide adenine dinucleotide phosphate + Ubiquinol | cytosol | - | WP_018131313.1 | -
SUCD4: Succinate dehyrdogenase | Flavin adenine dinucleotide reduced + Ubiquinone-8 -> Flavin adenine dinucleotide oxidized + Ubiquinol-8 | cytosol | - | WP_018131000.1 and WP_018131001.1 and WP_018131002.1 | -
TRDR: Thioredoxin reductase (NADPH) | H+ + Nicotinamide adenine dinucleotide phosphate - reduced + Oxidized thioredoxin -> Nicotinamide adenine dinucleotide phosphate + Reduced thioredoxin | cytosol | 1.8.1.9 | WP_018130728.1 or WP_018131604.1 or WP_018131718.1 or WP_018132081.1 or WP_018132467.1 or WP_018132483.1 or WP_018132803.1 | -
G3PD7: Glycerol-3-phosphate dehydrogenase (demethylmenaquinone-8) | 2-Demethylmenaquinone 8 + Glycerol 3-phosphate -> 2-Demethylmenaquinol 8 + Dihydroxyacetone phosphate | cytosol | 1.1.99.5 | WP_018133537.1 | -
TMAOR2e: Trimethylamine N-oxide reductase (demethylmenaquinol 8) | 2-Demethylmenaquinol 8 [cytosol] + H+ [extracellular space] + Trimethylamine N-oxide [extracellular space] -> 2-Demethylmenaquinone 8 [cytosol] + H2O [extracellular space] + Trimethylamine [extracellular space] | several | - | - | -